Thiamine diphosphate biosynthesis in Mycolicibacterium alvei

Class: Cofactor biosynthesis. Proteins placed by automatic annotation (unreviewed entries).

Sub-pathway: 4-amino-2-methyl-5-diphosphomethylpyrimidine from 5-amino-1-(5-phospho-D-ribosyl)imidazole
Step 2 of 3: hydroxymethylpyrimidine kinase (EC 2.7.1.49); phosphooxymethylpyrimidine kinase (EC 2.7.4.7). Genes: thiD (MALV_28870, A0A6N4UWH0)
  4-amino-5-hydroxymethyl-2-methylpyrimidine + ATP = 4-amino-2-methyl-5-(phosphooxymethyl)pyrimidine + ADP + H(+) [RHEA:23096]
  4-amino-2-methyl-5-(phosphooxymethyl)pyrimidine + ATP = 4-amino-2-methyl-5-(diphosphooxymethyl)pyrimidine + ADP [RHEA:19893]

Sub-pathway: thiamine phosphate from 4-amino-2-methyl-5-diphosphomethylpyrimidine and 4-methyl-5-(2-phosphoethyl)-thiazole
Step 1 of 1: thiamine phosphate synthase (EC 2.5.1.3). Genes: thiE (MALV_29720, A0A6N4UVY9)
  2-[(2R,5Z)-2-carboxy-4-methylthiazol-5(2H)-ylidene]ethyl phosphate + 4-amino-2-methyl-5-(diphosphooxymethyl)pyrimidine + 2 H(+) = thiamine phosphate + CO2 + diphosphate [RHEA:47844]
  2-(2-carboxy-4-methylthiazol-5-yl)ethyl phosphate + 4-amino-2-methyl-5-(diphosphooxymethyl)pyrimidine + 2 H(+) = thiamine phosphate + CO2 + diphosphate [RHEA:47848]
  4-methyl-5-(2-phosphooxyethyl)-thiazole + 4-amino-2-methyl-5-(diphosphooxymethyl)pyrimidine + H(+) = thiamine phosphate + diphosphate [RHEA:22328]

Sub-pathway: thiamine diphosphate from thiamine phosphate
Step 1 of 1: thiamine-phosphate kinase (EC 2.7.4.16). Genes: thiL (MALV_15580, A0A6N4URC9)
  thiamine phosphate + ATP = thiamine diphosphate + ADP [RHEA:15913]

Not placed at a step:
Member: pyridoxal kinase (EC 2.7.1.35). Genes: MALV_31900 (A0A6N4UVV4)
  pyridoxal + ATP = pyridoxal 5'-phosphate + ADP + H(+) [RHEA:10224]
Member: glycine oxidase (EC 1.4.3.19). Genes: thiO (MALV_29710, A0A6N4US08)
  glycine + O2 + H2O = glyoxylate + H2O2 + NH4(+) [RHEA:11532]
Member: phosphomethylpyrimidine synthase (EC 4.1.99.17). Genes: thiC (MALV_28860, A0A6N4UW59)
  5-amino-1-(5-phospho-beta-D-ribosyl)imidazole + S-adenosyl-L-methionine = 4-amino-2-methyl-5-(phosphooxymethyl)pyrimidine + CO + 5'-deoxyadenosine + formate + L-methionine + 3 H(+) [RHEA:24840]
Member: thiazole synthase (EC 2.8.1.10). Genes: thiG (MALV_29690, A0A6N4UW13)
  [ThiS sulfur-carrier protein]-C-terminal-Gly-aminoethanethioate + 2-iminoacetate + 1-deoxy-D-xylulose 5-phosphate = [ThiS sulfur-carrier protein]-C-terminal Gly-Gly + 2-[(2R,5Z)-2-carboxy-4-methylthiazol-5(2H)-ylidene]ethyl phosphate + 2 H2O + H(+) [RHEA:26297]
Member: aminopyrimidine aminohydrolase (EC 3.5.99.2). Genes: MALV_07330 (A0A6N4UMJ7)
  4-amino-5-aminomethyl-2-methylpyrimidine + H2O = 4-amino-5-hydroxymethyl-2-methylpyrimidine + NH4(+) [RHEA:31799]
  thiamine + H2O = 5-(2-hydroxyethyl)-4-methylthiazole + 4-amino-5-hydroxymethyl-2-methylpyrimidine + H(+) [RHEA:17509]
